Organism: Chenopodium quinoa
Source: MapMan bin assignment (MapMan store resource 546)

Genes assigned to this bin (3):
- aur62007034-ra
- aur62037800-ra
- aur62019898-ra

MapMan bin: Protein biosynthesis > ribosome biogenesis > small ribosomal subunit (SSU) > SSU proteome > component eS27
Identifier: 17.1.3.1.29
Parent bin: Protein biosynthesis > ribosome biogenesis > small ribosomal subunit (SSU) > SSU proteome
